# Sulfur metabolism - Bacillus pseudomycoides 219298
KEGG pathway bmyc00920
Organism: Bacillus pseudomycoides 219298 (Prokaryotes > Bacteria > Bacilli > Bacillus)
The steps and any description are KEGG's general ones. This genome's genes are matched to them by orthology.
Class: Metabolism > Energy metabolism

Cysteine biosynthesis, serine => cysteine (module M00021, complete in this genome):
Step 1: L-Serine => O-Acetyl-L-serine. L-Serine + Acetyl-CoA <=> O-Acetyl-L-serine + CoA (R00586, EC 2.3.1.30). Catalysed by serine O-acetyltransferase: cysE (DJ92_2696).
Step 2: O-Acetyl-L-serine + Hydrogen sulfide => L-Cysteine. O-Acetyl-L-serine + Hydrogen sulfide <=> L-Cysteine + Acetate (R00897, EC 2.5.1.47). Catalysed by cysteine synthase: cysK (DJ92_2661), cysK (DJ92_4375).

Assimilatory sulfate reduction, sulfate => H2S (module M00176, partly present):
Step 1: Sulfate <=> Adenylyl sulfate. ATP + Sulfate <=> Diphosphate + Adenylyl sulfate (R00529, EC 2.7.7.4). Catalysed by sulfate adenylyltransferase: sat (DJ92_4072).
Step 2: Adenylyl sulfate => 3'-Phosphoadenylyl sulfate. ATP + Adenylyl sulfate <=> ADP + 3'-Phosphoadenylyl sulfate (R00509, EC 2.7.1.25). Catalysed by adenylylsulfate kinase: cysC (DJ92_4073).
Step 3: 3'-Phosphoadenylyl sulfate => Sulfite. Thioredoxin + 3'-Phosphoadenylyl sulfate <=> Thioredoxin disulfide + Sulfite + Adenosine 3',5'-bisphosphate (R02021, EC 1.8.4.8). Catalysed by phosphoadenosine phosphosulfate reductase: DJ92_4071.
Step 4: Sulfite <=> Hydrogen sulfide. Hydrogen sulfide + 3 NADP+ + 3 H2O <=> Sulfite + 3 NADPH + 3 H+ (R00858, EC 1.8.1.2). Catalysed by sulfite reductase (NADPH) flavoprotein alpha-component: DJ92_1849.

Further reactions:
* 3'-Phosphoadenylyl sulfate => Adenylyl sulfate. 3'-Phosphoadenylyl sulfate + H2O <=> Adenylyl sulfate + Orthophosphate (R00508, EC 3.1.3.7). Catalysed by bifunctional oligoribonuclease and PAP phosphatase NrnA: nrnA (DJ92_1693).
* O-Succinyl-L-homoserine + Hydrogen sulfide => Succinate + L-Homocysteine. O-Succinyl-L-homoserine + Hydrogen sulfide <=> L-Homocysteine + Succinate (R01288, EC 2.5.1.48). Catalysed by cystathionine gamma-synthase: metB (DJ92_1360).
* L-Homocysteine => Hydrogen sulfide. L-Homocysteine + H2O <=> Hydrogen sulfide + Ammonia + 2-Oxobutanoate (R01283, EC 4.4.1.2). Catalysed by cystathionine gamma-lyase / homocysteine desulfhydrase: mccB (DJ92_1469).
* Thiosulfate => Sulfite. Thiosulfate + Cyanide ion <=> Sulfite + Thiocyanate (R01931, EC 2.8.1.1). Catalysed by thiosulfate/3-mercaptopyruvate sulfurtransferase: DJ92_4227.
* L-Homoserine => O-Succinyl-L-homoserine. Succinyl-CoA + L-Homoserine <=> CoA + O-Succinyl-L-homoserine (R01777, EC 2.3.1.46). Catalysed by homoserine O-acetyltransferase/O-succinyltransferase: DJ92_1829; homoserine O-succinyltransferase/O-acetyltransferase: metA (DJ92_2494).

Modules complete in this genome:
* Cysteine biosynthesis, serine => cysteine (M00021)
